Phosphatidylinositol phosphate biosynthesis in Cepphus grylle

Class: Phospholipid metabolism. Proteins placed by automatic annotation (unreviewed entries).

Member: phosphatidylinositol-4,5-bisphosphate 3-kinase (EC 2.7.1.153); non-specific serine/threonine protein kinase (EC 2.7.11.1); phosphatidylinositol 3-kinase (EC 2.7.1.137); phosphatidylinositol-4-phosphate 3-kinase (EC 2.7.1.154). Genes: Pik3cg (CEPGRY_R01984, A0A7L3RDH8)
  a 1,2-diacyl-sn-glycero-3-phospho-(1D-myo-inositol-4,5-bisphosphate) + ATP = a 1,2-diacyl-sn-glycero-3-phospho-(1D-myo-inositol-3,4,5-trisphosphate) + ADP + H(+) [RHEA:21292]
  L-seryl-[protein] + ATP = O-phospho-L-seryl-[protein] + ADP + H(+) [RHEA:17989]
  a 1,2-diacyl-sn-glycero-3-phospho-(1D-myo-inositol) + ATP = a 1,2-diacyl-sn-glycero-3-phospho-(1D-myo-inositol-3-phosphate) + ADP + H(+) [RHEA:12709]
  a 1,2-diacyl-sn-glycero-3-phospho-(1D-myo-inositol 4-phosphate) + ATP = a 1,2-diacyl-sn-glycero-3-phospho-(1D-myo-inositol-3,4-bisphosphate) + ADP + H(+) [RHEA:18373]
Member: phosphatidylinositol-4,5-bisphosphate 3-kinase (EC 2.7.1.153); phosphatidylinositol 3-kinase (EC 2.7.1.137). Genes: Pik3cd (CEPGRY_R08375, A0A7L3RYQ0)
  a 1,2-diacyl-sn-glycero-3-phospho-(1D-myo-inositol-4,5-bisphosphate) + ATP = a 1,2-diacyl-sn-glycero-3-phospho-(1D-myo-inositol-3,4,5-trisphosphate) + ADP + H(+) [RHEA:21292]
  1-octadecanoyl-2-(5Z,8Z,11Z,14Z)-eicosatetraenoyl-sn-glycero-3-phospho-1D-myo-inositol 4,5-bisphosphate + ATP = 1-octadecanoyl-2-(5Z,8Z,11Z,14Z-eicosatetraenoyl)-sn-glycero-3-phospho-(1D-myo-inositol 3,4,5-triphosphate) + ADP + H(+) [RHEA:43396]
  a 1,2-diacyl-sn-glycero-3-phospho-(1D-myo-inositol) + ATP = a 1,2-diacyl-sn-glycero-3-phospho-(1D-myo-inositol-3-phosphate) + ADP + H(+) [RHEA:12709]
